MapMan bin: Protein homeostasis > protein quality control > ribosome-associated chaperone activities > co-chaperone (Jjj1)
Species: Elaeis guineensis
Database: MapMan bin assignment (PLAZA 5.0)
Identifier: 19.1.2.2
Parent bin: Protein homeostasis > protein quality control > ribosome-associated chaperone activities

Genes assigned to this bin (1):
- p5.00_sc00011_p0022
